Organism: Gymnodraco acuticeps. Proteins placed by automatic annotation (unreviewed entries).

Sub-pathway: UMP from uridine
Step 1 of 1: uridine/cytidine kinase (EC 2.7.1.48). Genes: si:ch211-243j20.2 (A0A6P8T008), uckl1b (A0A6P8U939), uck2a (A0A6P8VLR3)
  uridine + ATP = UMP + ADP + H(+) [RHEA:16825]
  cytidine + ATP = CMP + ADP + H(+) [RHEA:24674]
Step 1 of 1: uridine/cytidine kinase (EC 2.7.1.48). Genes: si:ch211-243j20.2 (A0A6P8SZ96), uckl1b (A0A6P8TH91), uck2b (A0A6P8V171), uck1 (A0A6P8WZ28)
  cytidine + ATP = CMP + ADP + H(+) [RHEA:24674]
  uridine + ATP = UMP + ADP + H(+) [RHEA:16825]

Sub-pathway: uracil from uridine (phosphorylase route)
Step 1 of 1: uridine phosphorylase (EC 2.4.2.3); pyrimidine-nucleoside phosphorylase (EC 2.4.2.2). Genes: upp1 (A0A6P8V2Q4), upp2 (A0A6P8VNH9)
  uridine + phosphate = alpha-D-ribose 1-phosphate + uracil [RHEA:24388]

Pathway: UMP biosynthesis via salvage pathway (pyrimidine metabolism) in Gymnodraco acuticeps.
